Complex: Predicted complex GTF3C1-GTF3C2-GTF3C3-GTF3C5 and others
Organism: Homo sapiens
Complex Portal accession: CPX-25538

Components:
1. GTF3C1 (General transcription factor 3C polypeptide 1, UniProt Q12789)
2. GTF3C2 (General transcription factor 3C polypeptide 2, UniProt Q8WUA4)
3. PNMA2 (Paraneoplastic antigen Ma2, UniProt Q9UL42)
4. GTF3C5 (General transcription factor 3C polypeptide 5, UniProt Q9Y5Q8)
5. GTF3C3 (General transcription factor 3C polypeptide 3, UniProt Q9Y5Q9)

hu.MAP: huMAP3_01637.1
Evidence: machine learning method evidence used in automatic assertion (ECO:0008004)